A KEGG organism pathway
Organism: Paenibacillus spongiae (Prokaryotes > Bacteria > Bacilli > Paenibacillus)
Genes are placed on KEGG's reference pathway by orthology. The organism may not use every step.

Reactions
Acetoacetyl-CoA => Acetyl-CoA. 2 Acetyl-CoA <=> CoA + Acetoacetyl-CoA (R00238, EC 2.3.1.9). Catalysed by acetyl-CoA C-acetyltransferase: L1F29_01790, L1F29_12880, L1F29_14945.
[Dihydrolipoyllysine-residue succinyltransferase] S-glutaryldihydrolipoyllysine => Glutaryl-CoA. Glutaryl-CoA + Enzyme N6-(dihydrolipoyl)lysine <=> CoA + [Dihydrolipoyllysine-residue succinyltransferase] S-glutaryldihydrolipoyllysine (R02571, EC 2.3.1.61). Catalysed by 2-oxoglutarate dehydrogenase E2 component (dihydrolipoamide succinyltransferase): odhB (L1F29_13170).
Enzyme N6-(dihydrolipoyl)lysine => Enzyme N6-(lipoyl)lysine. Enzyme N6-(dihydrolipoyl)lysine + NAD+ <=> Enzyme N6-(lipoyl)lysine + NADH + H+ (R07618, EC 1.8.1.4). Catalysed by dihydrolipoyl dehydrogenase: lpdA (L1F29_11050), lpdA (L1F29_19515).
(S)-5-Amino-3-oxohexanoic acid => Acetoacetate + L-3-Aminobutyryl-CoA. (S)-5-Amino-3-oxohexanoic acid + Acetyl-CoA <=> L-3-Aminobutyryl-CoA + Acetoacetate (R10564, EC 2.3.1.247). Catalysed by 3-keto-5-aminohexanoate cleavage enzyme: L1F29_24745.
D-Lysine <=> 6-Amino-2-oxohexanoate. D-Lysine + 2-Oxo acid <=> 6-Amino-2-oxohexanoate + D-Amino acid (R02851, EC 2.6.1.21). Catalysed by D-alanine transaminase: dat (L1F29_15550).
4-Trimethylammoniobutanal => 4-Trimethylammoniobutanoate. 4-Trimethylammoniobutanal + NAD+ + H2O <=> 4-Trimethylammoniobutanoate + NADH + H+ (R03283, EC 1.2.1.3). Catalysed by aldehyde dehydrogenase (NAD+): L1F29_19315.

The pathway described above: Lysine degradation - Paenibacillus spongiae
KEGG pathway pspn00310
Class: Metabolism > Amino acid metabolism
